Pathway: O-Antigen nucleotide sugar biosynthesis - Pectobacterium carotovorum subsp. carotovorum PCC21
KEGG pathway pcc00541
Organism: Pectobacterium carotovorum subsp. carotovorum PCC21 (Prokaryotes > Bacteria > Enterobacteria > Pectobacterium)
The steps and any description are KEGG's general ones. This genome's genes are matched to them by orthology.
Class: Metabolism > Glycan biosynthesis and metabolism

dTDP-D-Fuc4NAc biosynthesis, Glc-1P => dTDP-D-Fuc4NAc (module M01025, complete in this genome):
(1) D-Glucose 1-phosphate => dTDP-glucose. dTTP + D-Glucose 1-phosphate <=> Diphosphate + dTDP-glucose (R02328, EC 2.7.7.24). Catalysed by glucose-1-phosphate thymidylyltransferase: PCC21_013300.
(2) dTDP-glucose => dTDP-4-oxo-6-deoxy-D-glucose. dTDP-glucose <=> dTDP-4-oxo-6-deoxy-D-glucose + H2O (R06513, EC 4.2.1.46). Catalysed by dTDP-glucose 4,6-dehydratase: PCC21_039850.
(3) dTDP-4-oxo-6-deoxy-D-glucose => dTDP-4-amino-4,6-dideoxy-D-galactose. dTDP-4-amino-4,6-dideoxy-D-galactose + 2-Oxoglutarate <=> dTDP-4-oxo-6-deoxy-D-glucose + L-Glutamate (R04438, EC 2.6.1.59). Catalysed by dTDP-4-amino-4,6-dideoxygalactose transaminase: PCC21_039830.
(4) dTDP-4-amino-4,6-dideoxy-D-galactose => dTDP-4-acetamido-4,6-dideoxy-alpha-D-galactose. Acetyl-CoA + dTDP-4-amino-4,6-dideoxy-D-galactose <=> CoA + dTDP-4-acetamido-4,6-dideoxy-alpha-D-galactose (R10142, EC 2.3.1.210). Catalysed by dTDP-4-amino-4,6-dideoxy-D-galactose acyltransferase: PCC21_039840.

GDP-L-Fuc biosynthesis, GDP-Man => GDP-L-Fuc (module M01016, complete in this genome):
(1) GDP-mannose => GDP-4-dehydro-6-deoxy-D-mannose. GDP-mannose <=> GDP-4-dehydro-6-deoxy-D-mannose + H2O (R00888, EC 4.2.1.47). Catalysed by GDPmannose 4,6-dehydratase: PCC21_013430.
(2) GDP-4-dehydro-6-deoxy-D-mannose => GDP-L-fucose. GDP-L-fucose + NADP+ <=> GDP-4-dehydro-6-deoxy-D-mannose + NADPH + H+ (R05692, EC 1.1.1.271). Catalysed by GDP-L-fucose synthase: PCC21_013440.

UDP-ManNAcA biosynthesis, UDP-GlcNAc => UDP-ManNAcA (module M01014, complete in this genome):
(1) UDP-N-acetyl-alpha-D-glucosamine <=> UDP-N-acetyl-D-mannosamine (R00420, EC 5.1.3.14). Catalysed by UDP-N-acetylglucosamine 2-epimerase (non-hydrolysing): PCC21_039870.
(2) UDP-N-acetyl-D-mannosamine => UDP-N-acetyl-D-mannosaminouronate. UDP-N-acetyl-D-mannosamine + 2 NAD+ + H2O <=> UDP-N-acetyl-D-mannosaminouronate + 2 NADH + 2 H+ (R03317, EC 1.1.1.336). Catalysed by UDP-N-acetyl-D-mannosaminuronic acid dehydrogenase: PCC21_039860.

Further reactions:
- UDP-glucose => UDP-glucuronate. UDP-glucose + H2O + 2 NAD+ <=> UDP-glucuronate + 2 NADH + 2 H+ (R00286, EC 1.1.1.22). Catalysed by UDPglucose 6-dehydrogenase: PCC21_029670.
- D-Mannose 1-phosphate <=> GDP-mannose. GTP + D-Mannose 1-phosphate <=> Diphosphate + GDP-mannose (R00885, EC 2.7.7.13). Catalysed by mannose-1-phosphate guanylyltransferase: PCC21_013460.
- D-Glucose 1-phosphate <=> UDP-glucose. UTP + D-Glucose 1-phosphate <=> Diphosphate + UDP-glucose (R00289, EC 2.7.7.9). Catalysed by UTP--glucose-1-phosphate uridylyltransferase: PCC21_013490, PCC21_020400.
- N-Acetyl-alpha-D-glucosamine 1-phosphate => UDP-N-acetyl-alpha-D-glucosamine. UTP + N-Acetyl-alpha-D-glucosamine 1-phosphate <=> Diphosphate + UDP-N-acetyl-alpha-D-glucosamine (R00416, EC 2.7.7.23). Catalysed by bifunctional UDP-N-acetylglucosamine pyrophosphorylase / glucosamine-1-phosphate N-acetyltransferase: PCC21_042360.

Other genes on the map:
- PCC21_012980: UDP-glucose 4-epimerase [K01784; EC 5.1.3.2]
- PCC21_020960: mannose-6-phosphate isomerase [K01809; EC 5.3.1.8]
- PCC21_013480: CpsG protein [K01840; EC 5.4.2.8]

Modules complete in this genome:
- CMP-KDO biosynthesis, ribulose-5P => CMP-KDO (M00063)
- ADP-LDmanHep biosynthesis, sedoheptulose-7P => ADP-LDmanHep (M00064)
- Und-P-alpha-L-Ara4N biosynthesis, UDP-Glc => UDP-L-Ara4FN => Und-P-alpha-L-Ara4N (M00761)
- GDP-L-Fuc biosynthesis, GDP-Man => GDP-L-Fuc (M01016)
- UDP-ManNAcA biosynthesis, UDP-GlcNAc => UDP-ManNAcA (M01014)
- dTDP-D-Fuc4NAc biosynthesis, Glc-1P => dTDP-D-Fuc4NAc (M01025)
